# Protein modification > phosphorylation > protein serine/threonine phosphatase superfamily > PPP Fe-Zn-dependent phosphatase families > Shewanella-like phosphatase (SLP)

Organism: Vanilla planifolia
Source: MapMan bin assignment (PLAZA 5.0)

Genes assigned to this bin (1):
- HPP92_004650

Identifier: 18.4.25.1.8
Parent bin: Protein modification > phosphorylation > protein serine/threonine phosphatase superfamily > PPP Fe-Zn-dependent phosphatase families
